# Efferocytosis - Saccoglossus kowalevskii (acorn worm)
KEGG pathway sko04148
Organism: Saccoglossus kowalevskii (acorn worm) (Eukaryotes > Animals > other Deuterostomes > Hemichordates)
The steps and any description are KEGG's general ones. This genome's genes are matched to them by orthology.
Class: Cellular Processes > Transport and catabolism

[Interactions and regulation (reference wiring, genes placed by orthology)]
  102802674 [CASP3]/102806314 [CASP3] activates 100373996 [XKR4_6_7].
  102802674 [CASP3]/102806314 [CASP3] inhibits 100369974 [DRS2]/100369159 [ATP11].
  100373996 [XKR4_6_7] changes state to Phosphatidylserine.
  Phosphatidylserine binds 102810231 [STAB2].
  102810231 [STAB2] binds 102802052 [GULP1].
  102802052 [GULP1] activates 100378084 [RAC1]/102804696 [RAC1].
  100378084 [RAC1]/102804696 [RAC1] activates 102809967 [ABCA1].
  100369974 [DRS2]/100369159 [ATP11] binds 100376197 [TMEM30].
  100369974 [DRS2]/100369159 [ATP11] changes state to Phosphatidylserine.
  100375408 [THBS1] binds 100369066 [CD36].
  100369066 [CD36] indirectly activates 100370801 [MAP2K1].
  100370801 [MAP2K1] phosphorylates 100376998 [ERK].
  100376998 [ERK] indirectly induces expression of 100375927 [ATP2A].
  100375927 [ATP2A] indirectly inhibits CAMK2D.
  CAMK2D phosphorylates 100313652 [P38].
  102808477 [ANO4] changes state to Phosphatidylserine.
  Adam10 group (Adam10, 102803736 [ADAM17], 100366937 [ADAM10], 100367090 [ADAM10], 100367238 [ADAM10], 102807735 [ADAM10]) inhibits 100369502 [MERTK].
  100369502 [MERTK] indirectly activates 100376998 [ERK].
  MEGF10 binds 102802052 [GULP1].
  100374152 [BCAR1] binds 102803663 [CRK].
  102803663 [CRK] activates DOCK1 by binding.
  DOCK1 activates 100378084 [RAC1]/102804696 [RAC1].
  100374788 [RAB5B] binds VPS11 group (VPS11, VPS18, VPS33A, 102800727 [VPS3], 102808500 [VPS3], 102810066 [VPS8], 100369614 [VPS16]).
  100366454 [DUSP2S]/100366620 [DUSP2S] inhibits 100376998 [ERK].
  NAD+ activates 100368502 [SIRT1].
  102805644 [PQLC2] changes state to L-Arginine.
  VPS18 group (VPS11, VPS18, VPS33A, 100369614 [VPS16], 100378848 [VPS39], 100370879 [VPS41]) binds 102804942 [RAB7A].
  100371642 [LIPA] activates 100313647 [NR1H3]/102800686 [NR1H3] and 102802392 [NR1C3].
  100313647 [NR1H3]/102800686 [NR1H3] induces expression of 102809967 [ABCA1].
  100378834 [LYPLA3] activates 102802392 [NR1C3].
  102802392 [NR1C3] binds 100329058 [RXRA].
  102802392 [NR1C3] induces expression of 100369502 [MERTK] and 100369066 [CD36].

[Genes]
  102802674: caspase-8-like [K02187; EC 3.4.22.56]
  102806314: caspase-8-like [K02187; EC 3.4.22.56]
  100373033: caspase-3-like [K04397; EC 3.4.22.60]
  100373106: caspase-8-like [K04397; EC 3.4.22.60]
  100374591: caspase-7-like [K04397; EC 3.4.22.60]
  100374606: caspase-7-like [K04397; EC 3.4.22.60]
  100376925: caspase-3-like [K04397; EC 3.4.22.60]
  102803581: caspase-7-like [K04397; EC 3.4.22.60]
  102806744: caspase-3-like [K04397; EC 3.4.22.60]
  100377659: sphingosine kinase 2-like [K04718; EC 2.7.1.91]
  102809967: ATP-binding cassette sub-family A member 1-like [K05641]
  102803736: ADAM 17-like protease-like [K06059; EC 3.4.24.86]
  Adam10 (100313545): ADAM metallopeptidase domain 10 [K06704; EC 3.4.24.81]
  100366937: disintegrin and metalloproteinase domain-containing protein 10-like [K06704; EC 3.4.24.81]
  100367090: disintegrin and metalloproteinase domain-containing protein 10-like [K06704; EC 3.4.24.81]
  100367238: disintegrin and metalloproteinase domain-containing protein 10-like [K06704; EC 3.4.24.81]
  102807735: disintegrin and metalloproteinase domain-containing protein 10-like [K06704; EC 3.4.24.81]
  100329032: hypoxia inducible factor [K08268]
  100376998: mitogen-activated protein kinase 1-like [K04371; EC 2.7.11.24]
  102802392: peroxisome proliferator-activated receptor gamma-like [K08530]
  100329058: retinoid X receptor-like protein [K08524]
  100369502: tyrosine-protein kinase Mer-like [K05117; EC 2.7.10.1]
  100369066: platelet glycoprotein 4-like [K06259]
  100375408: thrombospondin-2-like [K16857]
  100370801: dual specificity mitogen-activated protein kinase kinase 1-like [K04368; EC 2.7.12.2]
  100372540: cyclic AMP-responsive element-binding protein 1-like [K05870]
  102804530: cyclic AMP-responsive element-binding protein 1-like [K05870]
  100375927: calcium-transporting ATPase sarcoplasmic/endoplasmic reticulum type-like [K05853; EC 7.2.2.10]
  CAMK2D (100371971): calcium/calmodulin-dependent protein kinase II delta [K04515; EC 2.7.11.17]
  100313652: MAP kinase p38-like protein [K04441; EC 2.7.11.24]
  100369676: arachidonate 5-lipoxygenase-like [K00461; EC 1.13.11.34]
  100369827: arachidonate 5-lipoxygenase-like [K00461; EC 1.13.11.34]
  102805620: arachidonate 5-lipoxygenase-like [K00461; EC 1.13.11.34]
  100366454: dual specificity protein phosphatase 8-like [K04459; EC 3.1.3.16, 3.1.3.48]
  100366620: dual specificity protein phosphatase 7-like [K04459; EC 3.1.3.16, 3.1.3.48]
  102808477: anoctamin-4-like [K19499]
  100373996: XK-related protein 6-like [K26811]
  100369974: probable phospholipid-transporting ATPase IA-like [K14802; EC 7.6.2.1]
  100369159: probable phospholipid-transporting ATPase IF-like [K26934; EC 7.6.2.1]
  100376197: cell cycle control protein 50A-like [K26935]
  102810231: stabilin-2-like [K19013]
  100374152: breast cancer anti-estrogen resistance protein 1-like [K05726]
  102803663: crk-like protein-like [K04438]
  DOCK1 (100375196): dedicator of cytokinesis 1 [K13708]
  100378084: ras-related C3 botulinum toxin substrate 2-like [K04392]
  102804696: rho-related BTB domain-containing protein 2-like [K04392]
  100375401: calreticulin-like [K08057]
  MEGF10 (100366681): multiple EGF-like-domains 10 [K24068]
  102802052: PTB domain-containing engulfment adapter protein 1-like [K23285]
  100374788: ras-related protein Rab-5B-like [K07888]
  102800727: transforming growth factor-beta receptor-associated protein 1-like [K20177]
  102808500: transforming growth factor-beta receptor-associated protein 1-like [K20177]
  102810066: vacuolar protein sorting-associated protein 8 homolog [K20178]
  VPS11 (100373284): vacuolar protein sorting 11 homolog (S. cerevisiae) [K20179]
  100369614: vacuolar protein sorting-associated protein 16 homolog [K20180]
  VPS18 (100377158): vacuolar protein sorting 18 homolog (S. cerevisiae) [K20181]
  VPS33A (100378976): vacuolar protein sorting 33 homolog A (S. cerevisiae) [K20182]
  100371130: ras-related protein Rab-14-like [K07881]
  100378848: vam6/Vps39-like protein-like [K20183]
  100370879: vacuolar protein sorting-associated protein 41 homolog [K20184]
  102804942: ras-related protein Rab-7a-like [K07897; EC 3.6.5.2]
  102805644: lysosomal amino acid transporter 1 homolog [K23678]
  100378388: arginase-1-like [K01476; EC 3.5.3.1]
  odc1 (100303479): ornithine decarboxylase 1 [K01581; EC 4.1.1.17]
  102800760: ornithine decarboxylase-like [K01581; EC 4.1.1.17]
  102803924: probable ornithine decarboxylase-like [K01581; EC 4.1.1.17]
  102806438: ornithine decarboxylase-like [K01581; EC 4.1.1.17]
  102807752: ornithine decarboxylase-like [K01581; EC 4.1.1.17]
  100368773: cholesterol 25-hydroxylase-like protein 1, member 2-like [K10223; EC 1.14.99.38]
  102803507: cholesterol 25-hydroxylase-like [K10223; EC 1.14.99.38]
  100313647: liver X-like nuclear receptor [K08536]
  102800686: nuclear receptor subfamily 1 group D member 2-like [K08536]
  CPT1B (100373220): carnitine palmitoyltransferase 1B (muscle) [K08765; EC 2.3.1.21]
  102803200: carnitine O-palmitoyltransferase 1, liver isoform-like [K08765; EC 2.3.1.21]
  100367689: cytochrome b-c1 complex subunit Rieske, mitochondrial-like [K00411; EC 7.1.1.8]
  100368502: NAD-dependent protein deacetylase sirtuin-1-like [K11411; EC 2.3.1.286]
  100371642: lysosomal acid lipase/cholesteryl ester hydrolase-like [K01052; EC 3.1.1.13]
  100378834: group XV phospholipase A2-like [K06129; EC 3.1.1.5]
  100369773: solute carrier family 2, facilitated glucose transporter member 1-like [K07299]
  102801758: solute carrier family 2, facilitated glucose transporter member 1-like [K07299]
  102806912: solute carrier family 2, facilitated glucose transporter member 1-like [K07299]
  102807034: solute carrier family 2, facilitated glucose transporter member 3-like [K07299]
  102803939: tyrosine-protein phosphatase non-receptor type 11-like [K07293; EC 3.1.3.48]
